Lipid IV(A) biosynthesis in Sulfurovum riftiae

Class: Glycolipid biosynthesis. Proteins placed by automatic annotation (unreviewed entries).

Sub-pathway: lipid IV(A) from (3R)-3-hydroxytetradecanoyl-[acyl-carrier-protein] and UDP-N-acetyl-alpha-D-glucosamine
Step 1 of 6: acyl-[acyl-carrier-protein]--UDP-N-acetylglucosamine O-acyltransferase (EC 2.3.1.129). Genes: lpxA (AS592_04600, A0A151CEB8)
  a (3R)-hydroxyacyl-[ACP] + UDP-N-acetyl-alpha-D-glucosamine = a UDP-3-O-[(3R)-3-hydroxyacyl]-N-acetyl-alpha-D-glucosamine + holo-[ACP] [RHEA:67812]
Step 2 of 6: UDP-3-O-acyl-N-acetylglucosamine deacetylase (EC 3.5.1.108). Genes: lpxC (AS592_06015, A0A151CFS3)
  a UDP-3-O-[(3R)-3-hydroxyacyl]-N-acetyl-alpha-D-glucosamine + H2O = a UDP-3-O-[(3R)-3-hydroxyacyl]-alpha-D-glucosamine + acetate [RHEA:67816]
Step 6 of 6: tetraacyldisaccharide 4'-kinase (EC 2.7.1.130). Genes: lpxK (AS592_10345, A0A151CJU4)
  a lipid A disaccharide + ATP = a lipid IVA + ADP + H(+) [RHEA:67840]
